Target: Map3k2
Organism: Mus musculus (translated from human by orthology)
Evidence: text mining, prediction, high-throughput screens or automatic expansion of pathway diagrams; not curated as such by hand
Identifier: G5E8L8

Text-mined or predicted regulation:
1. Transcription factors without a cited paper, each regulates transcription of Map3k2: Cebpa, Ctcf, Egr1, Ets1, Fos, Foxa1, Gata2, Gata3, Hnf4a, Sox2, Tfap2c [PAZAR, DoRothEA confidence D]